Cwc25
Organism: Rattus norvegicus (translated from human by orthology)
Identifier: G3V6I3

Regulation collected from pathway and interaction resources:
- Phosphorylation at Ser327 by Chek1 [HPRD, PhosphoSite, phosphoELM]